Organism: Lachancea fermentati. Proteins placed by automatic annotation (unreviewed entries).

Member: deoxyhypusine monooxygenase (EC 1.14.99.29). Genes: LIA1 (LAFE_0C12002G, A0A1G4MAR0)
  [eIF5A protein]-deoxyhypusine + AH2 + O2 = [eIF5A protein]-hypusine + A + H2O [RHEA:14101]

Pathway: eIF5A hypusination (protein modification) in Lachancea fermentati.
